A KEGG organism pathway
Organism: Cupriavidus cauae (Prokaryotes > Bacteria > Betaproteobacteria > Cupriavidus)
The steps and any description are KEGG's general ones. This genome's genes are matched to them by orthology.

Genes
  mutS (KZ686_09310): DNA mismatch repair protein MutS [K03555]
  mutL (KZ686_00600): DNA mismatch repair endonuclease MutL [K03572]
  KZ686_05180: ATP-dependent helicase [K03657; EC 5.6.2.4]
  KZ686_14655: UvrD-helicase domain-containing protein [K03657; EC 5.6.2.4]
  xseA (KZ686_15095): exodeoxyribonuclease VII large subunit [K03601; EC 3.1.11.6]
  KZ686_14585: exodeoxyribonuclease VII small subunit [K03602; EC 3.1.11.6]
  recJ (KZ686_09130): single-stranded-DNA-specific exonuclease RecJ [K07462; EC 3.1.-.-]
  KZ686_05800: single-stranded DNA-binding protein [K03111]
  dnaE (KZ686_07955): DNA polymerase III subunit alpha [K02337; EC 2.7.7.7]
  dnaN (KZ686_03880): DNA polymerase III subunit beta [K02338; EC 2.7.7.7]
  KZ686_13290: DNA polymerase III subunit gamma/tau [K02343; EC 2.7.7.7]
  holA (KZ686_00910): DNA polymerase III subunit delta [K02340; EC 2.7.7.7]
  KZ686_11050: DNA polymerase III subunit delta' [K02341; EC 2.7.7.7]
  dnaQ (KZ686_13590): DNA polymerase III subunit epsilon [K02342; EC 2.7.7.7]
  KZ686_19290: 3'-5' exoribonuclease [K02342; EC 2.7.7.7]
  KZ686_06310: DNA polymerase III subunit chi [K02339; EC 2.7.7.7]
  ligA (KZ686_12370): NAD-dependent DNA ligase LigA [K01972; EC 6.5.1.2]

This pathway is Mismatch repair - Cupriavidus cauae.
KEGG pathway ccax03430
Class: Genetic Information Processing > Replication and repair

DNA mismatch repair (MMR) is a highly conserved biological pathway that plays a key role in maintaining genomic stability. MMR corrects DNA mismatches generated during DNA replication, thereby preventing mutations from becoming permanent in dividing cells. MMR also suppresses homologous recombination and was recently shown to play a role in DNA damage signaling. Defects in MMR are associated with genome-wide instability, predisposition to certain types of cancer including HNPCC, resistance to certain chemotherapeutic agents, and abnormalities in meiosis and sterility in mammalian systems. The Escherichia coli MMR pathway has been extensively studied and is well characterized. In E. coli, the mismatch-activated MutS-MutL-ATP complex licenses MutH to incise the nearest unmethylated GATC sequence. UvrD and an exonuclease generate a gap. This gap is filled by pol III and DNA ligase. The GATC sites are then methylated by Dam. Several human MMR proteins have been identified based on their homology to E. coli MMR proteins. These include human homologs of MutS and MutL. Although E. coli MutS and MutL proteins are homodimers, human MutS and MutL homologs are heterodimers. The role of hemimethylated dGATC sites as a signal for strand discrimination is not conserved from E. coli to human. Human MMR is presumed to be nick-directed in vivo, and is thought to discriminate daughter and template strands using a strand-specific nick.
